# Terpenoid backbone biosynthesis - Rhipicephalus microplus (southern cattle tick)
KEGG pathway rmp00900
Organism: Rhipicephalus microplus (southern cattle tick) (Eukaryotes > Animals > other Arthropods > Chelicerates)
Projected from a reference pathway through KEGG orthologs, so not all of it need apply to this organism.
Class: Metabolism > Metabolism of terpenoids and polyketides

C5 isoprenoid biosynthesis, mevalonate pathway (module M00095, complete in this genome):
1) Acetyl-CoA <=> Acetoacetyl-CoA. 2 Acetyl-CoA <=> CoA + Acetoacetyl-CoA (R00238, EC 2.3.1.9). Catalysed by acetyl-CoA C-acetyltransferase: 119180746, Acat1 (119174488).
2) Acetoacetyl-CoA + Acetyl-CoA => (S)-3-Hydroxy-3-methylglutaryl-CoA. (S)-3-Hydroxy-3-methylglutaryl-CoA + CoA <=> Acetyl-CoA + H2O + Acetoacetyl-CoA (R01978, EC 2.3.3.10). Catalysed by hydroxymethylglutaryl-CoA synthase: Hmgs (119180554).
3) (S)-3-Hydroxy-3-methylglutaryl-CoA => (R)-Mevalonate. (R)-Mevalonate + CoA + 2 NADP+ <=> (S)-3-Hydroxy-3-methylglutaryl-CoA + 2 NADPH + 2 H+ (R02082, EC 1.1.1.34). Catalysed by hydroxymethylglutaryl-CoA reductase (NADPH): Hmgcr (119182155).
4) (R)-Mevalonate => (R)-5-Phosphomevalonate. ATP + (R)-Mevalonate <=> ADP + (R)-5-Phosphomevalonate (R02245, EC 2.7.1.36). Catalysed by mevalonate kinase: 119169815.
5) (R)-5-Phosphomevalonate => (R)-5-Diphosphomevalonate. ATP + (R)-5-Phosphomevalonate <=> ADP + (R)-5-Diphosphomevalonate (R03245, EC 2.7.4.2). Catalysed by phosphomevalonate kinase: Pmvk (119165858).
6) (R)-5-Diphosphomevalonate => Isopentenyl diphosphate. ATP + (R)-5-Diphosphomevalonate <=> ADP + Orthophosphate + Isopentenyl diphosphate + CO2 (R01121, EC 4.1.1.33). Catalysed by diphosphomevalonate decarboxylase: Mvd (119177261).
7) Isopentenyl diphosphate <=> Dimethylallyl diphosphate (R01123, EC 5.3.3.2). Catalysed by isopentenyl-diphosphate Delta-isomerase: Idi (119159577).

C10-C20 isoprenoid biosynthesis, non-plant eukaryotes (module M00367, complete in this genome):
1) Dimethylallyl diphosphate + Isopentenyl diphosphate => Geranyl diphosphate. Dimethylallyl diphosphate + Isopentenyl diphosphate <=> Diphosphate + Geranyl diphosphate (R01658, EC 2.5.1.1). Catalysed by farnesyl diphosphate synthase: 119181434; geranylgeranyl diphosphate synthase, type III: qm (119187815).
2) Geranyl diphosphate + Isopentenyl diphosphate => trans,trans-Farnesyl diphosphate. Geranyl diphosphate + Isopentenyl diphosphate <=> Diphosphate + trans,trans-Farnesyl diphosphate (R02003, EC 2.5.1.10). Catalysed by farnesyl diphosphate synthase: 119181434; geranylgeranyl diphosphate synthase, type III: qm.
3) trans,trans-Farnesyl diphosphate + Isopentenyl diphosphate => Geranylgeranyl diphosphate. trans,trans-Farnesyl diphosphate + Isopentenyl diphosphate <=> Diphosphate + Geranylgeranyl diphosphate (R02061, EC 2.5.1.29). Catalysed by geranylgeranyl diphosphate synthase, type III: qm.

Further reactions:
* trans,trans-Farnesyl diphosphate => ditrans,polycis-Polyprenyl diphosphate. trans,trans-Farnesyl diphosphate + n Isopentenyl diphosphate <=> ditrans,polycis-Polyprenyl diphosphate + n Diphosphate (R05556, EC 2.5.1.87). Catalysed by ditrans,polycis-polyprenyl diphosphate synthase: 119170826, 119182396, 119185009, 119186782, 119174827, 119163900, 119163902, 119164556, 119165672; dehydrodolichyl diphosphate syntase complex subunit NUS1: 119174951.
* trans,trans-Farnesyl diphosphate => all-trans-Decaprenyl diphosphate. trans,trans-Farnesyl diphosphate + 7 Isopentenyl diphosphate <=> all-trans-Decaprenyl diphosphate + 7 Diphosphate (R09249, EC 2.5.1.91). Catalysed by decaprenyl-diphosphate synthase subunit 1: qless (119171864); decaprenyl-diphosphate synthase subunit 2: 119171449, Pdss2 (119174956).
* trans,trans-Farnesyl diphosphate => S-Farnesyl protein. trans,trans-Farnesyl diphosphate + Protein-cysteine <=> S-Farnesyl protein + Diphosphate (R09844, EC 2.5.1.58). Catalysed by protein farnesyltransferase subunit beta: Fntb (119167483); protein farnesyltransferase/geranylgeranyltransferase type-1 subunit alpha: Fnta (119181181).
* S-Farnesyl protein => Protein C-terminal S-farnesyl-L-cysteine. S-Farnesyl protein + H2O <=> Protein C-terminal S-farnesyl-L-cysteine + Peptide (R09845, EC 3.4.24.84). Catalysed by STE24 endopeptidase: 119174783; intramembrane prenyl-peptidase: Sras (119167907).
* Protein C-terminal S-farnesyl-L-cysteine => Protein C-terminal S-farnesyl-L-cysteine methyl ester. S-Adenosyl-L-methionine + Protein C-terminal S-farnesyl-L-cysteine <=> S-Adenosyl-L-homocysteine + Protein C-terminal S-farnesyl-L-cysteine methyl ester (R04496, EC 2.1.1.100). Catalysed by protein-S-isoprenylcysteine O-methyltransferase: Icmt (119183758).

Modules complete in this genome:
* C10-C20 isoprenoid biosynthesis, non-plant eukaryotes (M00367)
* C5 isoprenoid biosynthesis, mevalonate pathway (M00095)
